Pathway: Quorum sensing - Lutibacter profundi
KEGG pathway lut02024
Organism: Lutibacter profundi (Prokaryotes > Bacteria > Bacteroidota > Lutibacter)
Genes are placed on KEGG's reference pathway by orthology. The organism may not use every step.
Class: Cellular Processes > Cellular community - prokaryotes

[Genes]
Lupro_05420: anthranilate synthase [K01657; EC 4.1.3.27]
Lupro_05415: anthranilate synthase subunit II [K01658; EC 4.1.3.27]
Lupro_02490: AMP-dependent synthetase [K01897; EC 6.2.1.3]
Lupro_06395: transcriptional regulator [K10914]
Lupro_13035: bifunctional diaminohydroxyphosphoribosylaminopyrimidine deaminase/5-amino-6-(5-phosphoribosylamino)uracil reductase [K11752; EC 3.5.4.26, 1.1.1.193]
Lupro_00405: hypothetical protein [K03217]
Lupro_11500: preprotein translocase subunit SecD [K12257]
Lupro_11320: preprotein translocase subunit SecG [K03075]
Lupro_04980: preprotein translocase subunit SecY [K03076]
Lupro_03540: preprotein translocase [K03210]
secA (Lupro_01085): preprotein translocase subunit SecA [K03070; EC 7.4.2.8]
Lupro_03815: signal recognition particle-docking protein FtsY [K03110]
